Fatty acid beta-oxidation in Nitrogeniibacter mangrovi

Class: Lipid metabolism. Proteins placed by automatic annotation (unreviewed entries).

Member: long-chain-acyl-CoA dehydrogenase (EC 1.3.8.8); medium-chain acyl-CoA dehydrogenase (EC 1.3.8.7). Genes: G3580_03200 (A0A6C1B3E1)
  a long-chain 2,3-saturated fatty acyl-CoA + oxidized [electron-transfer flavoprotein] + H(+) = a long-chain (2E)-enoyl-CoA + reduced [electron-transfer flavoprotein] [RHEA:17721]
  a medium-chain 2,3-saturated fatty acyl-CoA + oxidized [electron-transfer flavoprotein] + H(+) = a medium-chain (2E)-enoyl-CoA + reduced [electron-transfer flavoprotein] [RHEA:14477]
Member: 3-hydroxyacyl-CoA dehydrogenase (EC 1.1.1.35). Genes: G3580_03215 (A0A6C1AZG8), G3580_03230 (A0A6C1B320)
  a (3S)-3-hydroxyacyl-CoA + NAD(+) = a 3-oxoacyl-CoA + NADH + H(+) [RHEA:22432]
